Nucleotide metabolism > purines > GMP biosynthesis
Coffea canephora, MapMan bin assignment (PLAZA 5.0)

Identifier: 6.1.2
Parent bin: Nucleotide metabolism > purines
Child terms with annotated genes: Nucleotide metabolism > purines > GMP biosynthesis > AMP deaminase activities (3); Nucleotide metabolism > purines > GMP biosynthesis > IMP dehydrogenase (IMPDH) (1); Nucleotide metabolism > purines > GMP biosynthesis > GMP synthetase (GMPS) (1)

Nucleotide metabolism > purines > GMP biosynthesis > AMP deaminase activities (3):
Cc06_g01130, Cc09_g01940, Cc11_g13610

Nucleotide metabolism > purines > GMP biosynthesis > IMP dehydrogenase (IMPDH) (1):
- Cc04_g12410

Nucleotide metabolism > purines > GMP biosynthesis > GMP synthetase (GMPS) (1):
Cc08_g14800
